Two-component system - Thermomonas carbonis
KEGG pathway tcn02020
Organism: Thermomonas carbonis (Prokaryotes > Bacteria > other Gammaproteobacteria > Thermomonas)
The steps and any description are KEGG's general ones. This genome's genes are matched to them by orthology.
Class: Environmental Information Processing > Signal transduction

## Interactions and regulation (reference wiring, genes placed by orthology)
  Key: -> activation, -| inhibition, => induced expression, =| repressed expression, --- binding, -+- dissociation, ..> indirect effect, -/- lost interaction, ... state change.
  Orthophosphate is linked to phoR (relation type not given)
  phoR -> phoB (phosphorylation)
  phoB => H9L16_09840 [ALP]
  Magnesium cation is linked to H9L16_07165 [phoQ] (relation type not given)
  H9L16_07165 [phoQ] -> H9L16_07160 [phoP] (phosphorylation)
  Polymyxin B is linked to H9L16_07165 [phoQ] (relation type not given)
  creC -> creB (phosphorylation)
  H9L16_09605 [kdpE] => kdpA; kdpB; kdpC
  H9L16_06805 [desK] -> H9L16_06810 [desR] (phosphorylation)
  glnD -> H9L16_04070 [glnB]/H9L16_05780 [glnB]
  H9L16_04070 [glnB]/H9L16_05780 [glnB] -> H9L16_05825 [glnL]
  H9L16_05825 [glnL] -> ntrC (phosphorylation)
  ntrC => glnA
  Nitrogen is linked to H9L16_05825 [glnL] (relation type not given)
  H9L16_08140 [pilS] -> the complex of H9L16_08135 [pilR] + H9L16_01455 [rpoN] (phosphorylation)
  the complex of H9L16_08135 [pilR] + H9L16_01455 [rpoN] => H9L16_08130 [pilA]
  the complex of H9L16_08635 [pilJ] + H9L16_08640 [chpA] + H9L16_08630 [pilI] -> pilG; H9L16_08625 [pilH]/H9L16_12550 [pilH] (phosphorylation)
  H9L16_08640 [chpA] -> H9L16_08645 [chpB] (phosphorylation)
  H9L16_08645 [chpB] -| H9L16_08635 [pilJ] (demethylation)
  H9L16_00555 [algZ] -> H9L16_06475 [algR] (phosphorylation)
  cis-11-Methyl-2-dodecenoic acid/12-Methyltetradecanoic acid is linked to H9L16_12995 [rpfC] (relation type not given)
  H9L16_12995 [rpfC] -> H9L16_12975 [rpfG] (phosphorylation)
  H9L16_12995 [rpfC] -+- H9L16_12985 [rpfF]
  H9L16_12975 [rpfG] ..> H9L16_01455 [rpoN]

## Genes
  phoR (H9L16_10305): phosphate regulon sensor histidine kinase PhoR [K07636; EC 2.7.13.3]
  phoB (H9L16_10310): phosphate regulon transcriptional regulator PhoB [K07657]
  H9L16_09840: alkaline phosphatase [K01077; EC 3.1.3.1]
  pstS (H9L16_15745): phosphate ABC transporter substrate-binding protein PstS [K02040]
  pstS (H9L16_15750): phosphate ABC transporter substrate-binding protein PstS [K02040]
  H9L16_07165: two-component sensor histidine kinase [K07637; EC 2.7.13.3]
  H9L16_07160: response regulator transcription factor [K07660]
  H9L16_10770: DegQ family serine endoprotease [K04771; EC 3.4.21.107]
  creC (H9L16_12385): two-component system sensor histidine kinase CreC [K07641; EC 2.7.13.3]
  creB (H9L16_12380): two-component system response regulator CreB [K07663]
  H9L16_09605: response regulator transcription factor [K07667]
  kdpA (H9L16_09625): potassium-transporting ATPase subunit KdpA [K01546]
  kdpB (H9L16_09620): potassium-transporting ATPase subunit KdpB [K01547; EC 7.2.2.6]
  kdpC (H9L16_09615): potassium-transporting ATPase subunit KdpC [K01548]
  H9L16_03825: COX15/CtaA family protein [K02259; EC 1.17.99.9]
  dnaA (H9L16_05225): chromosomal replication initiator protein DnaA [K02313]
  H9L16_01030: D-alanyl-D-alanine carboxypeptidase family protein [K07260; EC 3.4.17.14]
  H9L16_07030: CoA ester lyase [K01644; EC 4.1.3.34]
  H9L16_00555: histidine kinase [K08082; EC 2.7.13.3]
  H9L16_06475: response regulator transcription factor [K08083]
  H9L16_05190: ATP-binding cassette domain-containing protein [K09697; EC 7.2.2.4]
  H9L16_11615: response regulator [K07689]
  csrA (H9L16_15490): carbon storage regulator CsrA [K03563]
  H9L16_10995: response regulator [K07679; EC 2.7.13.3]
  H9L16_05720: response regulator [K07679; EC 2.7.13.3]
  H9L16_01840: beta-lactamase family protein [K01467; EC 3.5.2.6]
  H9L16_06805: sensor histidine kinase [K07778; EC 2.7.13.3]
  H9L16_06810: response regulator transcription factor [K07693]
  glnD (H9L16_00170): [protein-PII] uridylyltransferase [K00990; EC 2.7.7.59]
  H9L16_04070: P-II family nitrogen regulator [K04751]
  H9L16_05780: P-II family nitrogen regulator [K04751]
  H9L16_05825: PAS domain-containing protein [K07708; EC 2.7.13.3]
  ntrC (H9L16_05830): nitrogen regulation protein NR(I) [K07712]
  glnA (H9L16_05770): type I glutamate--ammonia ligase [K01915; EC 6.3.1.2]
  H9L16_05860: acetyl-CoA C-acetyltransferase [K00626; EC 2.3.1.9]
  H9L16_10260: acetyl-CoA C-acyltransferase [K00626; EC 2.3.1.9]
  H9L16_14390: acetyl-CoA C-acyltransferase [K00626; EC 2.3.1.9]
  H9L16_03540: dicarboxylate/amino acid:cation symporter [K11103]
  H9L16_08140: PAS domain-containing sensor histidine kinase [K02668; EC 2.7.13.3]
  H9L16_08135: sigma-54-dependent Fis family transcriptional regulator [K02667]
  H9L16_01455: RNA polymerase factor sigma-54 [K03092]
  H9L16_08130: prepilin-type N-terminal cleavage/methylation domain-containing protein [K02650]
  H9L16_08635: methyl-accepting chemotaxis protein [K02660]
  H9L16_08630: purine-binding chemotaxis protein CheW [K02659]
  H9L16_08640: Hpt domain-containing protein [K06596]
  pilG (H9L16_08620): twitching motility response regulator PilG [K02657]
  H9L16_08625: response regulator [K02658]
  H9L16_12550: response regulator [K02658]
  H9L16_08645: hypothetical protein [K06597]
  H9L16_08650: chemotaxis protein CheW [K06598]
  H9L16_06145: response regulator [K11443]
  H9L16_12995: hypothetical protein [K10715; EC 2.7.13.3]
  H9L16_12975: two-component system response regulator [K13815]
  H9L16_06165: Crp/Fnr family transcriptional regulator [K10914]
  crp (H9L16_07445): cAMP-activated global transcriptional regulator CRP [K10914]
  H9L16_08460: Crp/Fnr family transcriptional regulator [K10914]
  H9L16_12985: enoyl-CoA hydratase/isomerase family protein [K13816]
  petA (H9L16_00645): ubiquinol-cytochrome c reductase iron-sulfur subunit [K00411; EC 7.1.1.8]
  H9L16_00640: cytochrome bc complex cytochrome b subunit [K00412]
  H9L16_00635: cytochrome c1 [K00413]
  ccoO (H9L16_00065): cytochrome-c oxidase, cbb3-type subunit II [K00405]
  H9L16_00070: cbb3-type cytochrome c oxidase subunit 3 [K00407]
  ccoP (H9L16_00075): cytochrome-c oxidase, cbb3-type subunit III [K00406]
  H9L16_05875: cytochrome ubiquinol oxidase subunit I [K00425; EC 7.1.1.7]
  cydB (H9L16_05885): cytochrome d ubiquinol oxidase subunit II [K00426; EC 7.1.1.7]
  H9L16_02670: TolC family outer membrane protein [K12340]
  H9L16_11220: polysaccharide export protein [K01991]
  H9L16_11160: low molecular weight phosphotyrosine protein phosphatase [K25307; EC 3.1.3.48]
  H9L16_04135: FecR domain-containing protein [K07165]
  H9L16_12990: Hpt domain-containing protein [K20976]
